Cholesterol biosynthesis in Hylia prasina

Class: Steroid biosynthesis. Proteins placed by automatic annotation (unreviewed entries).

Member: diphosphomevalonate decarboxylase (EC 4.1.1.33). Genes: Mvd (HYLPRA_R10690, A0A7K5WLM1)
  (R)-5-diphosphomevalonate + ATP = isopentenyl diphosphate + ADP + CO2 + phosphate [RHEA:23732]
Member: 7-dehydrocholesterol reductase (EC 1.3.1.21). Genes: Dhcr7 (HYLPRA_R08673, A0A7K5WPC8)
  cholesterol + NADP(+) = 7-dehydrocholesterol + NADPH + H(+) [RHEA:23984]
  7-dehydrodesmosterol + NADPH + H(+) = desmosterol + NADP(+) [RHEA:46740]
Member: Delta(14)-sterol reductase (EC 1.3.1.70). Genes: Lbr (HYLPRA_R07672, A0A7K5W787)
  5alpha-cholest-8,14-dien-3beta-ol + NADPH + H(+) = 5alpha-cholest-8-en-3beta-ol + NADP(+) [RHEA:46456]
  4,4-dimethyl-8,14-cholestadien-3beta-ol + NADPH + H(+) = 4,4-dimethyl-5alpha-cholest-8-en-3beta-ol + NADP(+) [RHEA:46812]
  4,4-dimethyl-5alpha-cholesta-8,24-dien-3beta-ol + NADP(+) = 4,4-dimethyl-5alpha-cholesta-8,14,24-trien-3beta-ol + NADPH + H(+) [RHEA:18561]
